L-tryptophan biosynthesis in Spongiivirga citrea

Class: Amino-acid biosynthesis. Proteins placed by automatic annotation (unreviewed entries).

Sub-pathway: L-tryptophan from chorismate
Step 2 of 5: anthranilate phosphoribosyltransferase (EC 2.4.2.18). Genes: trpD (GWK10_14475, A0A6M0CKD9)
  N-(5-phospho-beta-D-ribosyl)anthranilate + diphosphate = 5-phospho-alpha-D-ribose 1-diphosphate + anthranilate [RHEA:11768]
Step 3 of 5: phosphoribosylanthranilate isomerase (EC 5.3.1.24). Genes: trpF (GWK10_14465, A0A6M0CNA3)
  N-(5-phospho-beta-D-ribosyl)anthranilate = 1-(2-carboxyphenylamino)-1-deoxy-D-ribulose 5-phosphate [RHEA:21540]
Step 4 of 5: indole-3-glycerol-phosphate synthase (EC 4.1.1.48). Genes: trpC (GWK10_14470, A0A6M0CQT8)
  1-(2-carboxyphenylamino)-1-deoxy-D-ribulose 5-phosphate + H(+) = (1S,2R)-1-C-(indol-3-yl)glycerol 3-phosphate + CO2 + H2O [RHEA:23476]
Step 5 of 5: tryptophan synthase (EC 4.2.1.20). Genes: trpA (GWK10_14455, A0A6M0CKL2), trpB (GWK10_14460, A0A6M0CL89), trpB (GWK10_13885, A0A6M0CS18)
  (1S,2R)-1-C-(indol-3-yl)glycerol 3-phosphate + L-serine = D-glyceraldehyde 3-phosphate + L-tryptophan + H2O [RHEA:10532]
